Carbohydrate-active enzymes of one genome, by CAZy family (locus or protein name [GenBank protein]).
Glycoside Hydrolases (GH) in 35 proteins; GlycosylTransferases (GT) in 47 proteins; Carbohydrate Esterases (CE) in 3 proteins; Carbohydrate-Binding Modules (CBM) in 12 proteins

GH1 (1): SGUI_0775 [ANS78171.1]
GH3 (2): SGUI_1765 [ANS79161.1]; SGUI_0636 [ANS78032.1]
GH13 (9): SGUI_2532 [ANS79928.1]; SGUI_2637 [ANS80033.1]; SGUI_3139 [ANS80535.1]; SGUI_2589 [ANS79985.1]; SGUI_1223 [ANS78619.1]; SGUI_1682 [ANS79078.1]; SGUI_1224 [ANS78620.1]; SGUI_1133 [ANS78529.1]; SGUI_2050 [ANS79446.1]
GH13+CBM48+GH13 (1): SGUI_2935 [ANS80331.1]
GH15 (2): SGUI_1147 [ANS78543.1]; SGUI_1547 [ANS78943.1]
GH23 (1): SGUI_2160 [ANS79556.1]
GH31 (1): SGUI_2625 [ANS80021.1]
GH32 (1): SGUI_2176 (fragment) [ANS79572.1]
GH36 (1): SGUI_0472 [ANS77868.1]
GH65 (1): SGUI_0962 [ANS78358.1]
GH77 (1): SGUI_1126 [ANS78522.1]
GH176 (1): SGUI_1729 [ANS79125.1]
GH184 (1): SGUI_2995 [ANS80391.1]
GH193 (1): SGUI_1766 [ANS79162.1]
GHnc (2): SGUI_2644 [ANS80040.1]; SGUI_0986 [ANS78382.1]
GHnc+CBM50+CBM50 (1): SGUI_1693 [ANS79089.1]
GT1 (4): SGUI_3040 (fragment) [ANS80436.1]; SGUI_2439 [ANS79835.1]; SGUI_1621 [ANS79017.1]; SGUI_2201 [ANS79597.1]
GT2 (9): SGUI_2746 [ANS80142.1]; SGUI_2425 [ANS79821.1]; SGUI_0553 [ANS77949.1]; SGUI_1221 [ANS78617.1]; SGUI_1820 [ANS79216.1]; SGUI_1039 [ANS78435.1]; SGUI_1903 [ANS79299.1]; SGUI_0355 [ANS77751.1]; SGUI_1240 [ANS78636.1]
GT2+GT4 (1): SGUI_1905 [ANS79301.1]
GT4 (18): SGUI_2603 [ANS79999.1]; SGUI_3088 [ANS80484.1]; SGUI_2752 [ANS80148.1]; SGUI_0170 [ANS77566.1]; SGUI_2442 (fragment) [ANS79838.1]; SGUI_2430 [ANS79826.1]; SGUI_0502 [ANS77898.1]; SGUI_1312 [ANS78708.1]; SGUI_2389 (fragment) [ANS79785.1]; SGUI_2440 [ANS79836.1]; SGUI_2441 (fragment) [ANS79837.1]; SGUI_0112 [ANS77508.1]; SGUI_0549 [ANS77945.1]; SGUI_1893 [ANS79289.1]; SGUI_1902 [ANS79298.1]; SGUI_1314 [ANS78710.1]; SGUI_2416 (fragment) [ANS79812.1]; SGUI_0281 [ANS77677.1]
GT4+GTnc (1): SGUI_0540 [ANS77936.1]
GT20 (1): SGUI_2640 [ANS80036.1]
GT28 (1): SGUI_0878 [ANS78274.1]
GT35 (1): SGUI_2322 [ANS79718.1]
GT39 (1): SGUI_1368 [ANS78764.1]
GT51 (2): SGUI_1891 [ANS79287.1]; SGUI_1508 [ANS78904.1]
GT119 (3): SGUI_0024 [ANS77420.1]; SGUI_0879 [ANS78275.1]; SGUI_1837 [ANS79233.1]
GTnc (3): SGUI_0544 [ANS77940.1]; SGUI_0545 [ANS77941.1]; SGUI_1310 [ANS78706.1]
CE9 (1): SGUI_0637 [ANS78033.1]
CE14 (2): SGUI_2990 [ANS80386.1]; SGUI_1305 [ANS78701.1]
CBM48+GH13 (7): SGUI_2936 [ANS80332.1]; SGUI_2590 [ANS79986.1]; SGUI_1225 [ANS78621.1]; SGUI_1131 [ANS78527.1]; SGUI_1222 [ANS78618.1]; SGUI_0510 [ANS77906.1]; SGUI_2242 [ANS79638.1]
CBM50 (2): SGUI_3085 [ANS80481.1]; SGUI_1010 [ANS78406.1]
CBM50+CBM50+CBM50+GH23 (1): SGUI_0806 [ANS78202.1]

The entry described above is Serinicoccus hydrothermalis JLT9.